Pathway: Histidine metabolism - Corynebacterium auriscanis
KEGG pathway caus00340
Organism: Corynebacterium auriscanis (Prokaryotes > Bacteria > Actinomycetota > Corynebacterium)
Projected from a reference pathway through KEGG orthologs, so not all of it need apply to this organism.
Only part of this genome's gene assignments is listed here.
Class: Metabolism > Amino acid metabolism

## Histidine biosynthesis, PRPP => histidine (module M00026, complete in this genome)
Step 1: 5-Phospho-alpha-D-ribose 1-diphosphate <=> 1-(5-Phospho-D-ribosyl)-ATP. 1-(5-Phospho-D-ribosyl)-ATP + Diphosphate <=> ATP + 5-Phospho-alpha-D-ribose 1-diphosphate (R01071, EC 2.4.2.17). Catalysed by ATP phosphoribosyltransferase: hisG (CAURIC_05225).
Step 2: 1-(5-Phospho-D-ribosyl)-ATP => Phosphoribosyl-AMP. 1-(5-Phospho-D-ribosyl)-ATP + H2O <=> Phosphoribosyl-AMP + Diphosphate (R04035, EC 3.6.1.31). Catalysed by phosphoribosyl-ATP pyrophosphohydrolase: hisE (CAURIC_05230).
Step 3: Phosphoribosyl-AMP => 5-(5-Phospho-D-ribosylaminoformimino)-1-(5-phosphoribosyl)-imidazole-4-carboxamide. Reaction R04037.
Step 4: 5-(5-Phospho-D-ribosylaminoformimino)-1-(5-phosphoribosyl)-imidazole-4-carboxamide <=> N-(5'-Phospho-D-1'-ribulosylformimino)-5-amino-1-(5''-phospho-D-ribosyl)-4-imidazolecarboxamide (R04640, EC 5.3.1.16). Catalysed by phosphoribosyl isomerase A: priA1 (CAURIC_04345).
Step 5: N-(5'-Phospho-D-1'-ribulosylformimino)-5-amino-1-(5''-phospho-D-ribosyl)-4-imidazolecarboxamide => D-erythro-1-(Imidazol-4-yl)glycerol 3-phosphate. N-(5'-Phospho-D-1'-ribulosylformimino)-5-amino-1-(5''-phospho-D-ribosyl)-4-imidazolecarboxamide + L-Glutamine <=> D-erythro-1-(Imidazol-4-yl)glycerol 3-phosphate + 1-(5'-Phosphoribosyl)-5-amino-4-imidazolecarboxamide + L-Glutamate (R04558, EC 4.3.2.10). Catalysed by imidazole glycerol-phosphate synthase subunit HisF: hisF (CAURIC_04355); imidazole glycerol-phosphate synthase subunit HisH: hisH (CAURIC_04340).
Step 6: D-erythro-1-(Imidazol-4-yl)glycerol 3-phosphate => 3-(Imidazol-4-yl)-2-oxopropyl phosphate. D-erythro-1-(Imidazol-4-yl)glycerol 3-phosphate <=> 3-(Imidazol-4-yl)-2-oxopropyl phosphate + H2O (R03457, EC 4.2.1.19). Catalysed by imidazoleglycerol-phosphate dehydratase: hisB (CAURIC_04330).
Step 7: 3-(Imidazol-4-yl)-2-oxopropyl phosphate <=> L-Histidinol phosphate. L-Histidinol phosphate + 2-Oxoglutarate <=> 3-(Imidazol-4-yl)-2-oxopropyl phosphate + L-Glutamate (R03243, EC 2.6.1.9). Catalysed by histidinol-phosphate aminotransferase: hisC (CAURIC_04325), pat2 (CAURIC_11035).
Step 8: L-Histidinol phosphate => L-Histidinol. L-Histidinol phosphate + H2O <=> L-Histidinol + Orthophosphate (R03013, EC 3.1.3.15). Catalysed by histidinol-phosphatase: hisN (CAURIC_02750).
Step 9: L-Histidinol => L-Histidinal. L-Histidinol + NAD+ <=> L-Histidinal + NADH + H+ (R03012, EC 1.1.1.23). Catalysed by histidinol dehydrogenase: hisD (CAURIC_04320).
Step 10: L-Histidinal => L-Histidine. L-Histidinal + H2O + NAD+ <=> L-Histidine + NADH + H+ (R01163, EC 1.1.1.23). Catalysed by histidinol dehydrogenase: hisD.

## Modules complete in this genome
* Histidine biosynthesis, PRPP => histidine (M00026)
